Organism: Planctomicrobium piriforme. Proteins placed by automatic annotation (unreviewed entries).

Sub-pathway: L-histidine from 5-phospho-alpha-D-ribose 1-diphosphate
Step 1 of 9: ATP phosphoribosyltransferase (EC 2.4.2.17). Genes: hisG (SAMN05421753_103180, A0A1I3DD55)
  1-(5-phospho-beta-D-ribosyl)-ATP + diphosphate = 5-phospho-alpha-D-ribose 1-diphosphate + ATP [RHEA:18473]
Step 3 of 9: phosphoribosyl-AMP cyclohydrolase (EC 3.5.4.19); phosphoribosyl-ATP diphosphatase (EC 3.6.1.31). Genes: hisI (SAMN05421753_103181, A0A1I3DD92)
  1-(5-phospho-beta-D-ribosyl)-5'-AMP + H2O = 1-(5-phospho-beta-D-ribosyl)-5-[(5-phospho-beta-D-ribosylamino)methylideneamino]imidazole-4-carboxamide [RHEA:20049]
  1-(5-phospho-beta-D-ribosyl)-ATP + H2O = 1-(5-phospho-beta-D-ribosyl)-5'-AMP + diphosphate + H(+) [RHEA:22828]
Step 4 of 9: 1-(5-phosphoribosyl)-5-[(5-phosphoribosylamino)methylideneamino]imidazole-4-carboxamide isomerase (EC 5.3.1.16). Genes: hisA (SAMN05421753_11193, A0A1I3K252)
  1-(5-phospho-beta-D-ribosyl)-5-[(5-phospho-beta-D-ribosylamino)methylideneamino]imidazole-4-carboxamide = 5-[(5-phospho-1-deoxy-D-ribulos-1-ylimino)methylamino]-1-(5-phospho-beta-D-ribosyl)imidazole-4-carboxamide [RHEA:15469]
Step 5 of 9: imidazole glycerol-phosphate synthase (EC 4.3.2.10). Genes: hisF (SAMN05421753_1124, A0A1I3KPY8)
  5-[(5-phospho-1-deoxy-D-ribulos-1-ylimino)methylamino]-1-(5-phospho-beta-D-ribosyl)imidazole-4-carboxamide + L-glutamine = D-erythro-1-(imidazol-4-yl)glycerol 3-phosphate + 5-amino-1-(5-phospho-beta-D-ribosyl)imidazole-4-carboxamide + L-glutamate + H(+) [RHEA:24793]
Step 5 of 9: imidazole glycerol-phosphate synthase (EC 4.3.2.10); glutaminase (EC 3.5.1.2). Genes: hisH (SAMN05421753_103306, A0A1I3DL92)
  5-[(5-phospho-1-deoxy-D-ribulos-1-ylimino)methylamino]-1-(5-phospho-beta-D-ribosyl)imidazole-4-carboxamide + L-glutamine = D-erythro-1-(imidazol-4-yl)glycerol 3-phosphate + 5-amino-1-(5-phospho-beta-D-ribosyl)imidazole-4-carboxamide + L-glutamate + H(+) [RHEA:24793]
  L-glutamine + H2O = L-glutamate + NH4(+) [RHEA:15889]
Step 6 of 9: imidazoleglycerol-phosphate dehydratase (EC 4.2.1.19). Genes: hisB (SAMN05421753_101204, A0A1I3B357)
  D-erythro-1-(imidazol-4-yl)glycerol 3-phosphate = 3-(imidazol-4-yl)-2-oxopropyl phosphate + H2O [RHEA:11040]
Step 7 of 9: histidinol-phosphate transaminase (EC 2.6.1.9). Genes: hisC (SAMN05421753_101203, A0A1I3B2Z5)
  L-histidinol phosphate + 2-oxoglutarate = 3-(imidazol-4-yl)-2-oxopropyl phosphate + L-glutamate [RHEA:23744]
Step 9 of 9: histidinol dehydrogenase (EC 1.1.1.23). Genes: hisD (SAMN05421753_109174, A0A1I3ILK3)
  L-histidinol + 2 NAD(+) + H2O = L-histidine + 2 NADH + 3 H(+) [RHEA:20641]

Pathway: L-histidine biosynthesis (amino-acid biosynthesis) in Planctomicrobium piriforme.
